L-tryptophan degradation via kynurenine pathway in Paraburkholderia sprentiae WSM5005

Class: Amino-acid degradation. Proteins placed by automatic annotation (unreviewed entries).

Sub-pathway: L-kynurenine from L-tryptophan
Step 1 of 2: tryptophan 2,3-dioxygenase (EC 1.13.11.11). Genes: kynA (BJG93_16180, A0A1I9YKC5)
  L-tryptophan + O2 = N-formyl-L-kynurenine [RHEA:24536]
Step 2 of 2: arylformamidase (EC 3.5.1.9). Genes: kynB (BJG93_16190, A0A1I9YKC7)
  N-formyl-L-kynurenine + H2O = L-kynurenine + formate + H(+) [RHEA:13009]
